# JAK-STAT signaling pathway - Prionailurus bengalensis (leopard cat)
KEGG pathway pbg04630
Organism: Prionailurus bengalensis (leopard cat) (Eukaryotes > Animals > Mammals > Carnivora)
Derived from the reference map by orthology, which does not show that the pathway is active here.
Class: Environmental Information Processing > Signal transduction

[Interactions and regulation (reference wiring, genes placed by orthology)]
  IL2 group (IL2, IL4, IL7, IL9, IL15, IL21, TSLP) activates the complex of IL2RA group (IL2RA, IL2RB, IL2RG, IL4R, IL7R, IL9R, IL15RA, IL21R, CRLF2) + JAK1/JAK3.
  The complex of IL2RA group + JAK1/JAK3 activates STAT1 group (STAT1, STAT3, STAT5B, STAT6, 122485600 [STAT5A]) by phosphorylation.
  STAT1 group changes state to STAT1 group.
  STAT1 group induces expression of CISH, SOCS1 group (SOCS1, SOCS2, SOCS3, SOCS4, SOCS5, SOCS6, SOCS7), BCL2, BCL2L1, MCL1, PIM1, MYC, CCND1/CCND2/CCND3, CDKN1A, 122481631 [AOX] and GFAP.
  CISH inhibits STAT1 group, STAT5B/122485600 [STAT5A], STAT1/STAT3/STAT6, STAT3, STAT3/STAT4, STAT3/STAT5B/122485600 [STAT5A], STAT1/STAT2 and STAT1/STAT3.
  STAT3 changes state to STAT3.
  STAT3 induces expression of CISH, SOCS1 group, BCL2, BCL2L1, MCL1, PIM1, MYC, CCND1/CCND2/CCND3, CDKN1A, 122481631 [AOX] and GFAP.
  SOCS1 group inhibits JAK1/JAK3, JAK2, the complex of JAK1/JAK2 + TYK2, the complex of JAK1/JAK3 + TYK2, the complex of JAK2 + TYK2, the complex of JAK1 + TYK2 and JAK1/JAK2.
  JAK1/JAK3 activates PTPN11/122479767 [PTPN11] and PIK3CD group (PIK3CD, PIK3CA, PIK3CB, PIK3R3, PIK3R2, PIK3R1) by phosphorylation.
  PIK3CD group indirectly activates AKT1/AKT3/AKT2.
  AKT1/AKT3/AKT2 indirectly activates MTOR.
  The complex of JAK1/JAK3 + TYK2 activates PTPN11/122479767 [PTPN11] and PIK3CD group by phosphorylation.
  The complex of JAK1/JAK2 + TYK2 activates PTPN11/122479767 [PTPN11] and PIK3CD group by phosphorylation.
  JAK2 activates PTPN11/122479767 [PTPN11] and PIK3CD group by phosphorylation.
  The complex of JAK1 + TYK2 activates PTPN11/122479767 [PTPN11] and PIK3CD group by phosphorylation.
  The complex of JAK2 + TYK2 activates PTPN11/122479767 [PTPN11] and PIK3CD group by phosphorylation.
  JAK1/JAK2 activates PTPN11/122479767 [PTPN11] and PIK3CD group by phosphorylation.
  STAT1/STAT3/STAT6 changes state to STAT1/STAT3/STAT6.
  STAT1/STAT3/STAT6 induces expression of CISH, SOCS1 group, BCL2, BCL2L1, MCL1, PIM1, MYC, CCND1/CCND2/CCND3, CDKN1A, 122481631 [AOX] and GFAP.
  STAT5B/122485600 [STAT5A] changes state to STAT5B/122485600 [STAT5A].
  STAT5B/122485600 [STAT5A] induces expression of CISH, SOCS1 group, BCL2, BCL2L1, MCL1, PIM1, MYC, CCND1/CCND2/CCND3, CDKN1A, 122481631 [AOX] and GFAP.
  STAT1/STAT2 changes state to STAT1/STAT2.
  STAT1/STAT2 induces expression of CISH, SOCS1 group, BCL2, BCL2L1, MCL1, PIM1, MYC, CCND1/CCND2/CCND3, CDKN1A, 122481631 [AOX] and GFAP.
  STAT3/STAT5B/122485600 [STAT5A] changes state to STAT3/STAT5B/122485600 [STAT5A].
  STAT3/STAT5B/122485600 [STAT5A] induces expression of CISH, SOCS1 group, BCL2, BCL2L1, MCL1, PIM1, MYC, CCND1/CCND2/CCND3, CDKN1A, 122481631 [AOX] and GFAP.
  STAT3/STAT4 changes state to STAT3/STAT4.
  STAT3/STAT4 induces expression of CISH, SOCS1 group, BCL2, BCL2L1, MCL1, PIM1, MYC, CCND1/CCND2/CCND3, CDKN1A, 122481631 [AOX] and GFAP.
  STAT1/STAT3 changes state to STAT1/STAT3.
  STAT1/STAT3 induces expression of CISH, SOCS1 group, BCL2, BCL2L1, MCL1, PIM1, MYC, CCND1/CCND2/CCND3, CDKN1A, 122481631 [AOX] and GFAP.
  STAT1/STAT3 changes state to STAT1/STAT3.
  STAT1/STAT3 induces expression of CISH, SOCS1 group, BCL2, BCL2L1, MCL1, PIM1, MYC, CCND1/CCND2/CCND3, CDKN1A, 122481631 [AOX] and GFAP.
  PTPN2 inhibits JAK1/JAK3, JAK2, the complex of JAK1/JAK2 + TYK2, the complex of JAK1/JAK3 + TYK2, the complex of JAK2 + TYK2, the complex of JAK1 + TYK2 and JAK1/JAK2 by dephosphorylation.
  PTPN6 inhibits JAK1/JAK3, JAK2, the complex of JAK1/JAK2 + TYK2, the complex of JAK1/JAK3 + TYK2, the complex of JAK2 + TYK2, the complex of JAK1 + TYK2 and JAK1/JAK2 by dephosphorylation.
  STAM/STAM2 activates JAK1/JAK3, JAK2, the complex of JAK1/JAK2 + TYK2, the complex of JAK1/JAK3 + TYK2, the complex of JAK2 + TYK2, the complex of JAK1 + TYK2 and JAK1/JAK2.
  IL3/IL5/CSF2 activates the complex of JAK2 + IL3RA group (IL3RA, IL5RA, CSF2RA, CSF2RB, 122477816 [CSF2RA]).
  The complex of JAK2 + IL3RA group activates STAT5B/122485600 [STAT5A] by phosphorylation.
  IL6 group (IL6, IL11, IL13, IL27, IL31, OSM, LIF, CNTF, CLCF1, 122471431 [CTF1], 122472070 [CTF2]) activates the complex of JAK1/JAK2 + IL4R group (IL4R, IL6R, IL6ST, IL11RA, IL13RA1, IL13RA2, IL27RA, IL31RA, OSMR, LIFR, CNTFR) + TYK2.
  The complex of JAK1/JAK2 + IL4R group + TYK2 activates STAT1/STAT3/STAT6 by phosphorylation.
  IL10 group (IL10, IL19, IL22, IL20, IL24, IL26) activates the complex of IL10RA group (IL10RA, IL10RB, IL20RA, IL20RB, IL22RA1, IL22RA2) + JAK1/JAK3 + TYK2.
  The complex of IL10RA group + JAK1/JAK3 + TYK2 activates STAT3 by phosphorylation.
  PTPN2 inhibits STAT1 group, STAT5B/122485600 [STAT5A], STAT1/STAT3/STAT6, STAT3, STAT3/STAT4, STAT3/STAT5B/122485600 [STAT5A], STAT1/STAT2 and STAT1/STAT3 by dephosphorylation.
  PIAS1 group (PIAS1, PIAS2, PIAS3, PIAS4) inhibits STAT1 group, STAT5B/122485600 [STAT5A], STAT1/STAT3/STAT6, STAT3, STAT3/STAT4, STAT3/STAT5B/122485600 [STAT5A], STAT1/STAT2 and STAT1/STAT3.
  IL12A/IL12B/IL23A activates the complex of JAK2 + IL12RB1/IL12RB2/IL23R + TYK2.
  The complex of JAK2 + IL12RB1/IL12RB2/IL23R + TYK2 activates STAT3/STAT4 by phosphorylation.
  EPO group (EPO, PRL, THPO, CSF3, LEP, 122484753 [GH]) activates the complex of JAK2 + EPOR group (EPOR, GHR, PRLR, MPL, CSF3R, LEPR).
  The complex of JAK2 + EPOR group activates STAT3/STAT5B/122485600 [STAT5A] by phosphorylation.
  IFNB1 group (IFNB1, IFNE, IFNK, 122474263 [IFNA], 122474291 [IFNA], 122474324 [IFNA], 122474333 [IFNA], 122474338 [IFNA], 122475087 [IFNA], 122494292 [IFNL2_3], 122474388 [IFNW], 122474389 [IFNW], 122474394 [IFNW]) activates the complex of JAK1 + IFNAR1 group (IFNAR1, IFNAR2, IFNLR1, IL10RB) + TYK2.
  The complex of JAK1 + IFNAR1 group + TYK2 activates STAT1/STAT2 by phosphorylation.
  CREBBP/EP300 activates STAT1 group, STAT5B/122485600 [STAT5A], STAT1/STAT3/STAT6, STAT3, STAT3/STAT4, STAT3/STAT5B/122485600 [STAT5A], STAT1/STAT2 and STAT1/STAT3.
  FHL1 ubiquitinates STAT1 group, STAT5B/122485600 [STAT5A], STAT1/STAT3/STAT6, STAT3, STAT3/STAT4, STAT3/STAT5B/122485600 [STAT5A], STAT1/STAT2 and STAT1/STAT3.
  IFNG activates the complex of JAK1/JAK2 + IFNGR1/IFNGR2.
  The complex of JAK1/JAK2 + IFNGR1/IFNGR2 activates STAT1/STAT3 by phosphorylation.
  EGF/PDGFA/PDGFB activates the complex of JAK1/JAK2 + EGFR/PDGFRA/PDGFRB.
  The complex of JAK1/JAK2 + EGFR/PDGFRA/PDGFRB activates STAT1/STAT3 by phosphorylation.
  IRF9 binds STAT1/STAT2.
  The complex of GRB2 + PTPN11/122479767 [PTPN11] activates SOS2/SOS1.
  SOS2/SOS1 activates HRAS.
  HRAS activates RAF1.

[Genes]
  122481631: aldehyde oxidase 2 [K00157; EC 1.2.3.1]
  PIK3CD (122482064): phosphatidylinositol 4,5-bisphosphate 3-kinase catalytic subunit delta isoform isoform X1 [K00922; EC 2.7.1.153]
  PIK3CA (122491710): phosphatidylinositol 4,5-bisphosphate 3-kinase catalytic subunit alpha isoform [K00922; EC 2.7.1.153]
  PIK3CB (122491934): LOW QUALITY PROTEIN: phosphatidylinositol 4,5-bisphosphate 3-kinase catalytic subunit beta isoform [K00922; EC 2.7.1.153]
  BCL2 (122470833): apoptosis regulator Bcl-2 [K02161]
  MCL1 (122481125): myeloid leukemia cell differntiation protein MCL-1 [K02539]
  PIK3R3 (122480440): phosphatidylinositol 3-kinase regulatory subunit gamma [K02649]
  PIK3R2 (122487093): phosphatidylinositol 3-kinase regulatory subunit beta [K02649]
  PIK3R1 (122489641): phosphatidylinositol 3-kinase regulatory subunit alpha isoform X1 [K02649]
  HRAS (122484176): GTPase HRas isoform X1 [K02833]
  SOS2 (122469065): son of sevenless homolog 2 isoform X1 [K03099]
  SOS1 (122497238): son of sevenless homolog 1 isoform X1 [K03099]
  EGF (122477450): LOW QUALITY PROTEIN: pro-epidermal growth factor [K04357]
  PDGFA (122471191): platelet-derived growth factor subunit A isoform X1 [K04359]
  EGFR (122487677): LOW QUALITY PROTEIN: epidermal growth factor receptor [K04361; EC 2.7.10.1]
  PDGFRA (122478872): platelet-derived growth factor receptor alpha [K04363; EC 2.7.10.1]
  GRB2 (122485897): growth factor receptor-bound protein 2 [K04364]
  RAF1 (122487521): LOW QUALITY PROTEIN: RAF proto-oncogene serine/threonine-protein kinase [K04366; EC 2.7.11.1]
  MYC (122495809): myc proto-oncogene protein [K04377]
  JAK2 (122475044): tyrosine-protein kinase JAK2 isoform X1 [K04447; EC 2.7.10.2]
  AKT1 (122469592): RAC-alpha serine/threonine-protein kinase isoform X1 [K04456; EC 2.7.11.1]
  AKT3 (122476061): RAC-gamma serine/threonine-protein kinase isoform X1 [K04456; EC 2.7.11.1]
  AKT2 (122494042): RAC-beta serine/threonine-protein kinase isoform X1 [K04456; EC 2.7.11.1]
  CREBBP (122471738): CREB-binding protein isoform X1 [K04498; EC 2.3.1.48]
  EP300 (122472804): histone acetyltransferase p300 isoform X1 [K04498; EC 2.3.1.48]
  CCND1 (122484101): G1/S-specific cyclin-D1 [K04503]
  BCL2L1 (122496407): bcl-2-like protein 1 [K04570]
  IFNG (122473187): interferon gamma [K04687]
  STAT3 (122485601): signal transducer and activator of transcription 3 isoform X1 [K04692]
  IRF9 (122468927): interferon regulatory factor 9 isoform X1 [K04693]
  SOCS1 (122471669): suppressor of cytokine signaling 1 [K04694]
  SOCS2 (122472490): suppressor of cytokine signaling 2 [K04695]
  SOCS3 (122486151): suppressor of cytokine signaling 3 [K04696]
  SOCS4 (122469118): suppressor of cytokine signaling 4 [K04697]
  SOCS5 (122496807): suppressor of cytokine signaling 5 [K04698]
  SOCS6 (122470858): suppressor of cytokine signaling 6/7 [K04699]
  SOCS7 (122485450): suppressor of cytokine signaling 6/7 [K04699]
  CISH (122487269): cytokine inducible SH2-containing protein [K04701]
  PIM1 (122489459): serine/threonine-protein kinase pim-1 [K04702; EC 2.7.11.1]
  STAM (122473245): signal transducing adapter molecule 1 isoform X1 [K04705]
  STAM2 (122481339): signal transducing adapter molecule 2 isoform X1 [K04705]
  PIAS1 (122467619): E3 SUMO-protein ligase PIAS1 [K04706; EC 2.3.2.-]
  IL3 (122472647): interleukin-3 [K04736]
  IL3RA (122477710): interleukin-3 receptor subunit alpha [K04737]
  CSF2RB (122472696): cytokine receptor common subunit beta [K04738]
  IL6R (122476366): interleukin-6 receptor subunit alpha [K05055]
  IL11RA (122474271): interleukin 11 receptor alpha [K05056]
  OSMR (122494428): oncostatin M receptor [K05057]
  LIFR (122494450): leukemia inhibitory factor receptor [K05058]
  CNTFR (122475406): ciliary neurotrophic factor receptor subunit alpha isoform X1 [K05059]
  IL6ST (122489075): interleukin-6 receptor subunit beta [K05060]
  CSF3R (122480290): granulocyte colony-stimulating factor receptor isoform X1 [K05061]
  LEPR (122480606): leptin receptor isoform X1 [K05062]
  IL12RB1 (122487088): interleukin-12 receptor subunit beta-1 [K05063]
  IL12RB2 (122480617): interleukin-12 receptor subunit beta-2 [K05064]
  IL23R (122479413): interleukin-23 receptor [K05065]
  CSF2RA (122476983): granulocyte-macrophage colony-stimulating factor receptor subunit alpha isoform X1 [K05066]
  122477816: granulocyte-macrophage colony-stimulating factor receptor subunit alpha-like [K05066]
  IL5RA (122487451): interleukin-5 receptor subunit alpha [K05067]
  IL2RA (122472215): interleukin-2 receptor subunit alpha [K05068]
  IL2RB (122472705): LOW QUALITY PROTEIN: interleukin-2 receptor subunit beta [K05069]
  IL2RG (122477318): cytokine receptor common subunit gamma [K05070]
  IL4R (122471527): interleukin-4 receptor subunit alpha [K05071]
  IL7R (122494662): interleukin-7 receptor subunit alpha [K05072]
  IL9R (122471954): interleukin-9 receptor isoform X1 [K05073]
  IL15RA (122472214): interleukin-15 receptor subunit alpha isoform X1 [K05074]
  IL21R (122471526): interleukin-21 receptor [K05075]
  IL13RA1 (122477898): interleukin-13 receptor subunit alpha-1 [K05076]
  IL13RA2 (122476956): interleukin-13 receptor subunit alpha-2 isoform X1 [K05077]
  CRLF2 (122477393): thymic stromal-derived lymphopoietin receptor [K05078]
  EPOR (122486896): erythropoietin receptor [K05079]
  GHR (122494164): growth hormone receptor [K05080]
  PRLR (122494688): prolactin receptor [K05081]
  MPL (122480377): thrombopoietin receptor [K05082]
  PDGFRB (122493456): platelet-derived growth factor receptor beta isoform X1 [K05089; EC 2.7.10.1]
  IFNAR1 (122491222): interferon alpha/beta receptor 1 isoform X1 [K05130]
  IFNAR2 (122491224): interferon alpha/beta receptor 2 isoform X1 [K05131]
  IFNGR1 (122490015): interferon gamma receptor 1 [K05132]
  IFNGR2 (122491220): interferon gamma receptor 2 [K05133]
  IL10RA (122483016): interleukin-10 receptor subunit alpha [K05134]
  IL10RB (122491225): interleukin-10 receptor subunit beta [K05135]
  IL20RA (122490395): interleukin-20 receptor subunit alpha isoform X1 [K05136]
  IL20RB (122491949): interleukin-20 receptor subunit beta isoform X1 [K05137]
  IL22RA1 (122482096): interleukin-22 receptor subunit alpha-1 [K05138]
  IL22RA2 (122490396): interleukin 22 receptor alpha 2 [K05139]
  IFNLR1 (122482059): interferon lambda receptor 1 [K05140]
  IL6 (122487989): interleukin-6 [K05405]
  IL12A (122491789): interleukin-12 subunit alpha [K05406]
  122474263: interferon alpha-like [K05414]
  122474291: interferon alpha-like [K05414]
  122474324: interferon alpha-like [K05414]
  122474333: interferon alpha [K05414]
  122474338: interferon alpha-like [K05414]
  122475087: interferon alpha-2-like [K05414]
  IFNB1 (122474874): interferon beta [K05415]
  IL11 (122493732): interleukin 11 [K05417]
  OSM (122470996): oncostatin M [K05418]
  LIF (122470997): leukemia inhibitory factor [K05419]
  CNTF (122483801): ciliary neurotrophic factor [K05420]
  CLCF1 (122484046): cardiotrophin-like cytokine factor 1 [K05421]
  122471431: cardiotrophin 1 [K05422]
  CSF3 (122485492): granulocyte colony-stimulating factor [K05423]
  LEP (122488215): leptin [K05424]
  IL12B (122493041): interleukin-12 subunit beta [K05425]
  IL23A (122473644): interleukin-23 subunit alpha [K05426]
  CSF2 (122472728): granulocyte-macrophage colony-stimulating factor [K05427]
  IL5 (122487241): interleukin-5 [K05428]
  IL2 (122476434): interleukin-2 [K05429]
  IL4 (122472844): interleukin-4 [K05430]
  IL7 (122495513): interleukin-7 isoform X1 [K05431]
  IL9 (122487640): interleukin 9 [K05432]
  IL15 (122476037): interleukin-15 [K05433]
  IL21 (122476407): interleukin 21 [K05434]
  IL13 (122487255): interleukin-13 [K05435]
  TSLP (122479887): thymic stromal lymphopoietin [K05436]
  EPO (122471301): LOW QUALITY PROTEIN: erythropoietin [K05437]
  122484753: growth hormone [K05438]
  PRL (122490260): prolactin [K05439]
  122474388: LOW QUALITY PROTEIN: interferon omega-1-like [K05440]
  122474389: interferon omega-1-like [K05440]
  122474394: interferon omega-1-like [K05440]
  IFNK (122475023): interferon kappa [K05441]
  IFNE (122474759): interferon epsilon [K05442]
  IL10 (122475789): interleukin-10 [K05443]
  IL19 (122476115): interleukin-19 [K05444]
  IL22 (122473660): interleukin 22 [K05445]
  IL26 (122473188): interleukin 26 [K05446]
  GFAP (122485699): glial fibrillary acidic protein isoform X1 [K05640]
  PTPN6 (122472392): tyrosine-protein phosphatase non-receptor type 6 isoform X1 [K05697; EC 3.1.3.48]
  CDKN1A (122489448): cyclin-dependent kinase inhibitor 1 [K06625]
  THPO (122491660): thrombopoietin [K06854]
  MTOR (122479919): serine/threonine-protein kinase mTOR isoform X1 [K07203; EC 2.7.11.1]
  PTPN11 (122470240): tyrosine-protein phosphatase non-receptor type 11 isoform X1 [K07293; EC 3.1.3.48]
  122479767: tyrosine-protein phosphatase non-receptor type 11-like [K07293; EC 3.1.3.48]
  CCND2 (122472689): G1/S-specific cyclin-D2 [K10151]
  CCND3 (122489512): G1/S-specific cyclin-D3 isoform X1 [K10152]
  JAK1 (122480600): tyrosine-protein kinase JAK1 [K11217; EC 2.7.10.2]
  JAK3 (122487079): tyrosine-protein kinase JAK3 [K11218; EC 2.7.10.2]
  TYK2 (122486859): non-receptor tyrosine-protein kinase TYK2 [K11219; EC 2.7.10.2]
  STAT1 (122481579): signal transducer and activator of transcription 1-alpha/beta [K11220]
  STAT2 (122473765): signal transducer and activator of transcription 2 isoform X1 [K11221]
  STAT4 (122481580): signal transducer and activator of transcription 4 isoform X1 [K11222]
  122485600: signal transducer and activator of transcription 5A isoform X1 [K11223]
  STAT5B (122485599): signal transducer and activator of transcription 5B isoform X1 [K11224]
  STAT6 (122473799): signal transducer and activator of transcription 6 [K11225]
  FHL1 (122477480): four and a half LIM domains protein 1 isoform X1 [K14365]
  PIAS2 (122470741): E3 SUMO-protein ligase PIAS2 [K16063; EC 2.3.2.-]
  PIAS3 (122481057): E3 SUMO-protein ligase PIAS3 [K16064; EC 2.3.2.-]
  PIAS4 (122486706): LOW QUALITY PROTEIN: E3 SUMO-protein ligase PIAS4 [K16065; EC 2.3.2.27]
  PDGFB (122472773): platelet-derived growth factor subunit B isoform X1 [K17386]
  PTPN2 (122471042): tyrosine-protein phosphatase non-receptor type 2 isoform X1 [K18026; EC 3.1.3.48]
  IL27RA (122486975): interleukin 27 receptor alpha [K19598]
  IL27 (122471505): interleukin 27 subunit alpha [K22629]
  IL31RA (122479698): interleukin 31 receptor subunit alpha [K22630]
  IL31 (122469979): interleukin 31 [K22631]
  IL20 (122475912): interleukin-20 [K22667]
  IL24 (122475688): interleukin-24 [K22668]
  122494292: interferon lambda 2/3 [K22669]
  122472070: cardiotrophin 2 [K24382]
